Mannose Metabolism (SMP0407057)

Organism: Edwardsiella tarda ATCC 23685
Category: Metabolite Pathway / Metabolic
Propagated by homology from SMP0000842

Summary
Escherichia coli can utilize D-mannose for its sole carbon and energy source. Alpha-D-mannose is introduced into the cytoplasm through a mannose PTS permease. A phosphotransferase system (PTS) takes up mannose producing D-mannose-6-phosphate which is then converted to D-fructose-6-phosphate via an isomerase. D-fructose-6-phosphate is an intermediate of glycolysis and can enter the pathways of metabolism. The first two enzymes in the pathway catalyze isomerizations that interconvert phosphorylated aldohexoses (β-D-glucose-6-phosphate, D-mannose-6-phosphate) and phosphorylated ketohexoses (D-fructose-6-phosphate). The reaction catalyzed by mannose-6-phosphate isomerase that produces D-mannose-6-phosphate is the first committed step in the biosynthesis of the activated mannose donor GDP-α-D-mannose. D-mannose-6-phosphate is then converted to GDP-D-mannose by the interaction of phosphomannomutase and mannose-1-phosphate guanylyltransferase. GDP-D-mannose produces GDP-L-fucose beginning with the dehydration to GDP-4-dehydro-6-deoxy-D-mannose. GDP-fucose is synthesized by a two step epimerase and reductase of GDP-4-dehydro-6-deoxy-D-mannose. L-fucose then enters the colanic acid building blocks biosynthesis pathway.

Compounds and other labels in the diagram
D-Mannose 1-phosphate; GDP-4-Dehydro-6-deoxy-D-mannose; GDP-L-fucose; Guanosine diphosphate mannose; NADP; NADPH; α-D-mannose; α-D-Mannose 6-phosphate; β-D-fructofuranose 6-phosphate

Reactions among these elements
1. α-D-Mannose 6-phosphate <=> β-D-fructofuranose 6-phosphate; enzyme: mannose-6-phosphate isomerase, Mannose-6-phosphate isomerase